Organism: Morella rubra. Proteins placed by automatic annotation (unreviewed entries).

Sub-pathway: prephenate from chorismate
Step 1 of 1: chorismate mutase (EC 5.4.99.5). Genes: CJ030_MR8G012769 (A0A6A1UYG2), CJ030_MR7G003010 (A0A6A1V7B0), CJ030_MR7G003009 (A0A6A1V8A8), CJ030_MR6G013217 (A0A6A1VFY7), CJ030_MR6G013220 (A0A6A1VI27)
  chorismate = prephenate [RHEA:13897]

Pathway: prephenate biosynthesis (metabolic intermediate biosynthesis) in Morella rubra.
